Pyridoxine 5'-phosphate biosynthesis in Pseudoprevotella muciniphila

Class: Cofactor biosynthesis. Proteins placed by automatic annotation (unreviewed entries).

Sub-pathway: pyridoxine 5'-phosphate from D-erythrose 4-phosphate
Step 2 of 5: 4-phosphoerythronate dehydrogenase (EC 1.1.1.290). Genes: pdxB (C7Y71_005225, A0A5P8E9X5)
  4-phospho-D-erythronate + NAD(+) = (R)-3-hydroxy-2-oxo-4-phosphooxybutanoate + NADH + H(+) [RHEA:18829]
Step 3 of 5: phosphoserine transaminase (EC 2.6.1.52). Genes: serC (C7Y71_001125, A0A5P8E402)
  O-phospho-L-serine + 2-oxoglutarate = 3-phosphooxypyruvate + L-glutamate [RHEA:14329]
  4-(phosphooxy)-L-threonine + 2-oxoglutarate = (R)-3-hydroxy-2-oxo-4-phosphooxybutanoate + L-glutamate [RHEA:16573]
Step 5 of 5: pyridoxine 5'-phosphate synthase (EC 2.6.99.2). Genes: pdxJ (C7Y71_001950, A0A5P8E4N2)
  3-amino-2-oxopropyl phosphate + 1-deoxy-D-xylulose 5-phosphate = pyridoxine 5'-phosphate + phosphate + 2 H2O + H(+) [RHEA:15265]
